Teichoic acid biosynthesis - Egibacter rhizosphaerae
KEGG pathway erz00552
Organism: Egibacter rhizosphaerae (Prokaryotes > Bacteria > Actinomycetota > Egibacter)
Derived from the reference map by orthology, which does not show that the pathway is active here.
Class: Metabolism > Glycan biosynthesis and metabolism

Reactions
di-trans,poly-cis-Undecaprenyl diphosphate => di-trans,poly-cis-Undecaprenyl phosphate. di-trans,poly-cis-Undecaprenyl diphosphate + H2O <=> di-trans,poly-cis-Undecaprenyl phosphate + Orthophosphate (R05627, EC 3.6.1.27). Catalysed by undecaprenyl-diphosphatase: ER308_03950.
UDP-N-acetyl-D-glucosamine + di-trans,poly-cis-Undecaprenyl phosphate => N-Acetyl-alpha-D-glucosaminyl-diphospho-ditrans,octacis-undecaprenol. UDP-N-acetyl-D-glucosamine + di-trans,poly-cis-Undecaprenyl phosphate <=> N-Acetyl-alpha-D-glucosaminyl-diphospho-ditrans,octacis-undecaprenol + UMP (R12859, EC 2.7.8.33). Catalysed by UDP-GlcNAc:undecaprenyl-phosphate/decaprenyl-phosphate GlcNAc-1-phosphate transferase: ER308_15450.

Other genes on the map
ER308_03120: LytR family transcriptional regulator [K01005; EC 2.7.8.-]
